A KEGG organism pathway
Organism: Gimibacter soli (Prokaryotes > Bacteria > Alphaproteobacteria > Gimibacter)
The steps and any description are KEGG's general ones. This genome's genes are matched to them by orthology.

## Reactions
Penicillin => 6-Aminopenicillanate. Penicillin + H2O <=> Carboxylate + 6-Aminopenicillanate (R02170, EC 3.5.1.11). Catalysed by penicillin G amidase: PH603_08290.
Penicillin => Penicilloic acid. Penicillin + H2O <=> Penicilloic acid (R06363, EC 3.5.2.6). Catalysed by beta-lactamase class A: bla (PH603_08950).

This pathway is Penicillin and cephalosporin biosynthesis - Gimibacter soli.
KEGG pathway gso00311
Class: Metabolism > Biosynthesis of other secondary metabolites

Penicillins (Penams) and cephalosporins (cephems) are beta-lactam antibiotics containing 6-aminopenicillanate (6-APA) and 7-aminocephalosporanate (7-ACA) nuclei, respectively. 6-APA and 7-ACA are key intermediates for a variety of semisynthetic penicillin and cephalosporin derivatives. Penicillins are produced only by fungi, while cephalosporins (including cephamycins) are produced by fungi and bacteria. Both antibiotics are synthesized from L-2-aminoadipate, L-cysteine and L-valine through a common pathway. It starts with the condensation of these three amino acids by the non-ribosomal peptide synthetase to form the tripeptide delta-(L-2-aminoadipyl)-L-cysteinyl-D-valine (ACV). The linear ACV tripeptide is then converted to bicyclic isopenicillin N by isopenicillin N synthase, in which the beta-lactam ring is formed. Isopenicillin N is the branch point of penicillin and cephalosporin pathways.
